Organism: Vanilla planifolia
Source: MapMan bin assignment (PLAZA 5.0)

Genes assigned to this bin (8):
HPP92_000608, HPP92_005504, HPP92_008962, HPP92_009147, HPP92_009148, HPP92_014752, HPP92_020846, HPP92_023900

MapMan bin: Protein modification > phosphorylation > CK protein kinase superfamily > protein kinase (CKL)
Identifier: 18.4.4.1
Parent bin: Protein modification > phosphorylation > CK protein kinase superfamily
